Lipoic acid metabolism - Pigmentibacter sp. JX0631
KEGG pathway pij00785
Organism: Pigmentibacter sp. JX0631 (Prokaryotes > Bacteria > Bdellovibrionota > Pigmentibacter)
Derived from the reference map by orthology, which does not show that the pathway is active here.
Class: Metabolism > Metabolism of cofactors and vitamins

## Pyruvate oxidation, pyruvate => acetyl-CoA (module M00307, complete in this genome)
1) Pyruvate + Thiamin diphosphate => 2-(alpha-Hydroxyethyl)thiamine diphosphate. Pyruvate + Thiamin diphosphate <=> 2-(alpha-Hydroxyethyl)thiamine diphosphate + CO2 (R00014, EC 1.2.4.1). Catalysed by pyruvate dehydrogenase E1 component subunit alpha: pdhA (QEJ31_12325); pyruvate dehydrogenase E1 component subunit beta: QEJ31_12330.
2) 2-(alpha-Hydroxyethyl)thiamine diphosphate + Enzyme N6-(lipoyl)lysine <=> [Dihydrolipoyllysine-residue acetyltransferase] S-acetyldihydrolipoyllysine + Thiamin diphosphate (R03270, EC 1.2.4.1). Catalysed by pyruvate dehydrogenase E1 component subunit alpha: pdhA; pyruvate dehydrogenase E1 component subunit beta: QEJ31_12330.
3) [Dihydrolipoyllysine-residue acetyltransferase] S-acetyldihydrolipoyllysine => Acetyl-CoA + Enzyme N6-(dihydrolipoyl)lysine. Acetyl-CoA + Enzyme N6-(dihydrolipoyl)lysine <=> CoA + [Dihydrolipoyllysine-residue acetyltransferase] S-acetyldihydrolipoyllysine (R02569, EC 2.3.1.12). Catalysed by pyruvate dehydrogenase E2 component (dihydrolipoyllysine-residue acetyltransferase): QEJ31_12335.
* Alternative to steps 1-3: Pyruvate => Acetyl-CoA. Pyruvate + CoA + NAD+ <=> Acetyl-CoA + CO2 + NADH + H+ (R00209, EC 1.2.1.104). Catalysed by pyruvate dehydrogenase E1 component subunit alpha: pdhA; pyruvate dehydrogenase E1 component subunit beta: QEJ31_12330; dihydrolipoyl dehydrogenase: lpdA (QEJ31_13660); pyruvate dehydrogenase E2 component (dihydrolipoyllysine-residue acetyltransferase): QEJ31_12335.
4) Enzyme N6-(dihydrolipoyl)lysine <=> Enzyme N6-(lipoyl)lysine. Enzyme N6-(dihydrolipoyl)lysine + NAD+ <=> Enzyme N6-(lipoyl)lysine + NADH + H+ (R07618, EC 1.8.1.4). Catalysed by dihydrolipoyl dehydrogenase: lpdA.

## Lipoic acid biosynthesis, plants and bacteria, octanoyl-ACP => dihydrolipoyl-E2/H (module M00881, complete in this genome)
1) Octanoyl-[acp] => [Lipoyl-carrier protein E2]-N6-octanoyl-L-lysine. Octanoyl-[acp] + Lipoyl-carrier protein E2 <=> [Lipoyl-carrier protein E2]-N6-octanoyl-L-lysine + Acyl-carrier protein (R12427, EC 2.3.1.181). Catalysed by lipoyl(octanoyl) transferase: lipB (QEJ31_12670).
2) [Lipoyl-carrier protein E2]-N6-octanoyl-L-lysine => Enzyme N6-(dihydrolipoyl)lysine. [Lipoyl-carrier protein E2]-N6-octanoyl-L-lysine + [Fe-S] cluster scaffold protein carrying a [4Fe-4S]2+ cluster + 2 S-Adenosyl-L-methionine + 2 Reduced [2Fe-2S] ferredoxin + 8 H+ <=> Enzyme N6-(dihydrolipoyl)lysine + [Fe-S] cluster scaffold protein + 2 Hydrogen sulfide + 4 Fe2+ + 2 L-Methionine + 2 5'-Deoxyadenosine + 2 Oxidized [2Fe-2S] ferredoxin (R12423, EC 2.8.1.8). Catalysed by lipoyl synthase: lipA (QEJ31_11720).
3) From the substrate of step 1: Octanoyl-[acp] => [Glycine cleavage system H]-N6-octanoyl-L-lysine. Octanoyl-[acp] + Glycine cleavage system H <=> [Glycine cleavage system H]-N6-octanoyl-L-lysine + Acyl-carrier protein (R12428, EC 2.3.1.181). Catalysed by lipoyl(octanoyl) transferase: lipB.
4) [Glycine cleavage system H]-N6-octanoyl-L-lysine => Dihydrolipoylprotein. [Glycine cleavage system H]-N6-octanoyl-L-lysine + [Fe-S] cluster scaffold protein carrying a [4Fe-4S]2+ cluster + 2 S-Adenosyl-L-methionine + 2 Reduced [2Fe-2S] ferredoxin + 8 H+ <=> Dihydrolipoylprotein + [Fe-S] cluster scaffold protein + 2 Hydrogen sulfide + 4 Fe2+ + 2 L-Methionine + 2 5'-Deoxyadenosine + 2 Oxidized [2Fe-2S] ferredoxin (R12424, EC 2.8.1.8). Catalysed by lipoyl synthase: lipA.

## Glycine cleavage system (module M00621, complete in this genome)
1) Glycine + Lipoylprotein <=> [Protein]-S8-aminomethyldihydrolipoyllysine + CO2 (R03425, EC 1.4.4.2). Catalysed by glycine cleavage system P protein (glycine dehydrogenase) subunit 1: gcvPA (QEJ31_06720); glycine cleavage system P protein (glycine dehydrogenase) subunit 2: gcvPB (QEJ31_06715).
2) [Protein]-S8-aminomethyldihydrolipoyllysine + Tetrahydrofolate <=> Dihydrolipoylprotein + 5,10-Methylenetetrahydrofolate + Ammonia (R04125, EC 2.1.2.10). Catalysed by glycine cleavage system T protein (aminomethyltransferase): gcvT (QEJ31_06730).
3) Dihydrolipoylprotein <=> Lipoylprotein. Dihydrolipoylprotein + NAD+ <=> Lipoylprotein + NADH + H+ (R03815, EC 1.8.1.4). Catalysed by dihydrolipoyl dehydrogenase: lpdA.
4) From the substrate of step 2: Glycine + Tetrahydrofolate => Ammonia + 5,10-Methylenetetrahydrofolate. Glycine + Tetrahydrofolate + NAD+ <=> 5,10-Methylenetetrahydrofolate + Ammonia + CO2 + NADH + H+ (R01221, EC 1.4.1.27). Catalysed by glycine cleavage system P protein (glycine dehydrogenase) subunit 1: gcvPA; glycine cleavage system P protein (glycine dehydrogenase) subunit 2: gcvPB; dihydrolipoyl dehydrogenase: lpdA; glycine cleavage system T protein (aminomethyltransferase): gcvT; glycine cleavage system H protein: gcvH (QEJ31_06725).

## Further reactions
* Links Enzyme N6-(dihydrolipoyl)lysine + 2-Methylpropanoyl-CoA and [Dihydrolipoyllysine-residue (2-methylpropanoyl)transferase] S-(2-methylpropanoyl)dihydrolipoyllysine. 2-Methylpropanoyl-CoA + Enzyme N6-(dihydrolipoyl)lysine <=> CoA + [Dihydrolipoyllysine-residue (2-methylpropanoyl)transferase] S-(2-methylpropanoyl)dihydrolipoyllysine (R02662, EC 2.3.1.168). Catalysed by 2-oxoisovalerate dehydrogenase E2 component (dihydrolipoyl transacylase): QEJ31_13665.
* Links Enzyme N6-(dihydrolipoyl)lysine + (S)-2-Methylbutanoyl-CoA and [Dihydrolipoyllysine-residue (2-methylpropanoyl)transferase] S-(2-methylbutanoyl)dihydrolipoyllysine. (S)-2-Methylbutanoyl-CoA + Enzyme N6-(dihydrolipoyl)lysine <=> CoA + [Dihydrolipoyllysine-residue (2-methylpropanoyl)transferase] S-(2-methylbutanoyl)dihydrolipoyllysine (R03174, EC 2.3.1.168). Catalysed by 2-oxoisovalerate dehydrogenase E2 component (dihydrolipoyl transacylase): QEJ31_13665.
* Links Enzyme N6-(dihydrolipoyl)lysine + 3-Methylbutanoyl-CoA and [Dihydrolipoyllysine-residue (2-methylpropanoyl)transferase] S-(3-methylbutanoyl)dihydrolipoyllysine. 3-Methylbutanoyl-CoA + Enzyme N6-(dihydrolipoyl)lysine <=> CoA + [Dihydrolipoyllysine-residue (2-methylpropanoyl)transferase] S-(3-methylbutanoyl)dihydrolipoyllysine (R04097, EC 2.3.1.168). Catalysed by 2-oxoisovalerate dehydrogenase E2 component (dihydrolipoyl transacylase): QEJ31_13665.
* 2-Oxoglutarate + Thiamin diphosphate => 3-Carboxy-1-hydroxypropyl-ThPP. 2-Oxoglutarate + Thiamin diphosphate <=> 3-Carboxy-1-hydroxypropyl-ThPP + CO2 (R00621, EC 1.2.4.2). Catalysed by 2-oxoglutarate dehydrogenase E1 component: QEJ31_14005.
* 3-Carboxy-1-hydroxypropyl-ThPP + Enzyme N6-(lipoyl)lysine <=> [Dihydrolipoyllysine-residue succinyltransferase] S-succinyldihydrolipoyllysine + Thiamin diphosphate (R03316, EC 1.2.4.2). Catalysed by 2-oxoglutarate dehydrogenase E1 component: QEJ31_14005.

## Modules complete in this genome
* Glycine cleavage system (M00621)
* Pyruvate oxidation, pyruvate => acetyl-CoA (M00307)
* Lipoic acid biosynthesis, plants and bacteria, octanoyl-ACP => dihydrolipoyl-E2/H (M00881)
